Organism: Candidatus Sulfurimonas marisnigri. Proteins placed by automatic annotation (unreviewed entries).

Sub-pathway: D-glyceraldehyde 3-phosphate and beta-D-fructose 6-phosphate from D-ribose 5-phosphate and D-xylulose 5-phosphate (non-oxidative stage)
Step 2 of 3: transaldolase (EC 2.2.1.2). Genes: tal (HUE87_02160, A0A7S7M0U9)
  D-sedoheptulose 7-phosphate + D-glyceraldehyde 3-phosphate = D-erythrose 4-phosphate + beta-D-fructose 6-phosphate [RHEA:17053]

Pathway: pentose phosphate pathway (carbohydrate degradation) in Candidatus Sulfurimonas marisnigri.
